# Caprolactam degradation - Brevibacterium aurantiacum
KEGG pathway blin00930
Organism: Brevibacterium aurantiacum (Prokaryotes > Bacteria > Actinomycetota > Brevibacterium)
Projected from a reference pathway through KEGG orthologs, so not all of it need apply to this organism.
Class: Metabolism > Xenobiotics biodegradation and metabolism

Reactions:
- Adipyl-CoA => 5-Carboxy-2-pentenoyl-CoA. Adipyl-CoA + FAD <=> 5-Carboxy-2-pentenoyl-CoA + FADH2 (R06943, EC 1.3.99.-). Catalysed by acyl-CoA dehydrogenase: BLSMQ_0427.
- 5-Carboxy-2-pentenoyl-CoA => (3S)-3-Hydroxyadipyl-CoA. 5-Carboxy-2-pentenoyl-CoA + H2O <=> (3S)-3-Hydroxyadipyl-CoA (R06942, EC 4.2.1.17). Catalysed by enoyl-CoA hydratase: BLSMQ_1273; 3-hydroxyacyl-CoA dehydrogenase / enoyl-CoA hydratase / 3-hydroxybutyryl-CoA epimerase: BLSMQ_0970.
- (3S)-3-Hydroxyadipyl-CoA => 3-Oxoadipyl-CoA. (3S)-3-Hydroxyadipyl-CoA + NAD+ <=> 3-Oxoadipyl-CoA + NADH + H+ (R06941, EC 1.1.1.35). Catalysed by 3-hydroxyacyl-CoA dehydrogenase / enoyl-CoA hydratase / 3-hydroxybutyryl-CoA epimerase: BLSMQ_0970.
